S-adenosylmethioninamine biosynthesis in Hyaloscypha hepaticicola

Class: Amine and polyamine biosynthesis. Proteins placed by automatic annotation (unreviewed entries).

Other members. Genes: NA56DRAFT_645383 (A0A2J6Q5I5)
